Pyruvate fermentation in Zobellella denitrificans

Class: Fermentation. Proteins placed by automatic annotation (unreviewed entries).

Sub-pathway: formate from pyruvate
Step 1 of 1: formate C-acetyltransferase (EC 2.3.1.54). Genes: AN401_04210 (A0A291HLR3)
  formate + acetyl-CoA = pyruvate + CoA [RHEA:11844]
